Arginine biosynthesis - Danio rerio (zebrafish)
KEGG pathway dre00220
Organism: Danio rerio (zebrafish) (Eukaryotes > Animals > Fishes > Cypriniformes)
Projected from a reference pathway through KEGG orthologs, so not all of it need apply to this organism.
Class: Metabolism > Amino acid metabolism

[Urea cycle (module M00029, complete in this genome)]
(1) Ammonia => Carbamoyl phosphate. 2 ATP + Ammonia + CO2 + H2O <=> 2 ADP + Orthophosphate + Carbamoyl phosphate (R00149, EC 6.3.4.16). Catalysed by carbamoyl-phosphate synthase (ammonia): cps1 (555623).
(2) Carbamoyl phosphate + L-Ornithine => L-Citrulline. Carbamoyl phosphate + L-Ornithine <=> Orthophosphate + L-Citrulline (R01398, EC 2.1.3.3). Catalysed by ornithine carbamoyltransferase: otc (794667).
(3) L-Citrulline + L-Aspartate => N-(L-Arginino)succinate. ATP + L-Citrulline + L-Aspartate <=> AMP + Diphosphate + N-(L-Arginino)succinate (R01954, EC 6.3.4.5). Catalysed by argininosuccinate synthase: ass1 (447864).
(4) N-(L-Arginino)succinate => L-Arginine + Fumarate. N-(L-Arginino)succinate <=> Fumarate + L-Arginine (R01086, EC 4.3.2.1). Catalysed by argininosuccinate lyase: asl (393423).
(5) L-Arginine => L-Ornithine + Urea. L-Arginine + H2O <=> L-Ornithine + Urea (R00551, EC 3.5.3.1). Catalysed by arginase: arg2 (322614), arg1 (570368).

[Ornithine-ammonia cycle (module M00978, partly present)]
(1) Ammonia => L-Glutamine. ATP + L-Glutamate + Ammonia <=> ADP + Orthophosphate + L-Glutamine (R00253, EC 6.3.1.2). Catalysed by glutamine synthetase: glula (100000775), glulb (336473), glulc (566165).
(2) L-Glutamine => Carbamoyl phosphate. 2 ATP + L-Glutamine + HCO3- + H2O <=> 2 ADP + Orthophosphate + L-Glutamate + Carbamoyl phosphate (R00575, EC 6.3.5.5). Catalysed by carbamoyl-phosphate synthase / aspartate carbamoyltransferase / dihydroorotase: cad (266992).
(3) Carbamoyl phosphate => L-Citrulline. Reaction R01398 (otc), as in step 2 of module M00029.
(4) L-Citrulline => N-(L-Arginino)succinate. Reaction R01954 (ass1), as in step 3 of module M00029.
(5) N-(L-Arginino)succinate => L-Arginine. Reaction R01086 (asl), as in step 4 of module M00029.
(6) L-Arginine => CO2 + Ammonia. Reaction R13308. No gene is listed for this step.

[Further reactions]
L-Glutamate => N-Acetyl-L-glutamate. Acetyl-CoA + L-Glutamate <=> CoA + N-Acetyl-L-glutamate (R00259, EC 2.3.1.1). Catalysed by N-acetylglutamate synthase: nags (557716).
N-Acetylornithine => L-Ornithine. N-Acetylornithine + H2O <=> Acetate + L-Ornithine (R00669, EC 3.5.1.14). Catalysed by aminoacylase: acy1.2 (100001620), acy1 (393970).
L-Glutamate <=> Ammonia. L-Glutamate + NAD+ + H2O <=> 2-Oxoglutarate + Ammonia + NADH + H+ (R00243, EC 1.4.1.3). Catalysed by glutamate dehydrogenase (NAD(P)+): glud1a (317737), glud1b (373092).
L-Glutamate <=> Ammonia. L-Glutamate + NADP+ + H2O <=> 2-Oxoglutarate + Ammonia + NADPH + H+ (R00248, EC 1.4.1.3). Catalysed by glutamate dehydrogenase (NAD(P)+): glud1a, glud1b.
L-Arginine <=> L-Citrulline. 2 L-Arginine + 4 Oxygen + 3 NADPH + 3 H+ <=> 2 Nitric oxide + 2 L-Citrulline + 3 NADP+ + 4 H2O (R00557, EC 1.14.13.39). Catalysed by nitric-oxide synthase, brain: nos1 (60658); nitric-oxide synthase, inducible: nos2a (404036), nos2b (563654).
L-Glutamine => Ammonia. L-Glutamine + H2O <=> L-Glutamate + Ammonia (R00256, EC 3.5.1.2, 6.3.5.5). Catalysed by glutaminase: gls2a (100006303), gls2b (556445), glsa (564147), glsb (564746), glsl (797748); carbamoyl-phosphate synthase / aspartate carbamoyltransferase / dihydroorotase: cad.
2-Oxoglutarate => L-Glutamate. L-Alanine + 2-Oxoglutarate <=> Pyruvate + L-Glutamate (R00258, EC 2.6.1.2). Catalysed by alanine transaminase: si:ch211-217a12.1 (100148522), gpt (403086), gpt2 (799963).
2-Oxoglutarate => L-Glutamate. L-Aspartate + 2-Oxoglutarate <=> Oxaloacetate + L-Glutamate (R00355, EC 2.6.1.1). Catalysed by aspartate aminotransferase, cytoplasmic: got1 (406330), got1l1 (791730); aspartate aminotransferase, mitochondrial: got2b (335974), got2a (406688).

[Compounds on the reference map, across all species]
CO2; Ammonia; L-Glutamate; 2-Oxoglutarate; L-Aspartate; L-Arginine; L-Glutamine; L-Ornithine; Urea; Fumarate; Carbamoyl phosphate; L-Citrulline; N-Acetylornithine; N-Acetyl-L-glutamate; Urea-1-carboxylate; N-Acetyl-L-glutamate 5-semialdehyde; N-(L-Arginino)succinate; N-Acetyl-L-glutamate 5-phosphate; N-Acetyl-L-citrulline; LysW-L-glutamate; LysW-L-glutamyl 5-phosphate; LysW-L-glutamate 5-semialdehyde; LysW-L-ornithine

[Modules complete in this genome]
Urea cycle (M00029)
Arginine biosynthesis, ornithine => arginine (M00844)

[Related pathways]
Citrate cycle (TCA cycle); Pyrimidine metabolism; Alanine, aspartate and glutamate metabolism; Arginine and proline metabolism; D-Amino acid metabolism; Nitrogen metabolism
